L-serine biosynthesis in Gadus morhua

Class: Amino-acid biosynthesis. Proteins placed by automatic annotation (unreviewed entries).

Sub-pathway: L-serine from 3-phospho-D-glycerate
Step 1 of 3: phosphoglycerate dehydrogenase (EC 1.1.1.95). Genes: phgdh (A0A8C5CLM4)
  (2R)-3-phosphoglycerate + NAD(+) = 3-phosphooxypyruvate + NADH + H(+) [RHEA:12641]
Step 2 of 3: phosphoserine transaminase (EC 2.6.1.52). Genes: isca1 (A0A8C4ZWA9)
  O-phospho-L-serine + 2-oxoglutarate = 3-phosphooxypyruvate + L-glutamate [RHEA:14329]
Step 2 of 3: phosphoserine transaminase (EC 2.6.1.52). Genes: isca1 (A0A8C4YWH5)
  O-phospho-L-serine + 2-oxoglutarate = 3-phosphooxypyruvate + L-glutamate [RHEA:14329]
  4-(phosphooxy)-L-threonine + 2-oxoglutarate = (R)-3-hydroxy-2-oxo-4-phosphooxybutanoate + L-glutamate [RHEA:16573]
Step 3 of 3: phosphoserine phosphatase (EC 3.1.3.3). Genes: PSPH (A0A8C5F7C7)
  O-phospho-D-serine + H2O = D-serine + phosphate [RHEA:24873]
  O-phospho-L-serine + H2O = L-serine + phosphate [RHEA:21208]
